Organism: Drosophila melanogaster
Category: Metabolite Pathway / Metabolic

Description
Drosopterin and aurodrosopterin are two of the 5 or more red pigment components involved in Drosophila eye color. Both are similar compounds, with aurodrosopterin lacking an amino group compared to drosopterin. Their synthesis starts with GTP, which is hydrolyzed by GTP cyclohydrolase to form 7,8-dihydroneopterin 3'-triphosphate. 7,8-dihydroneopterin 3'-triphosphate then has its triphosphate group cleaved by 6-pyruvoyl-tetrahydropterin synthase to form (6R)-6-pyruvoyl-5,6,7,8-tetrahydropterin (dyspropterin). A currently unknown reaction occurs to convert dyspropterin to 7,8-dihydropterin during which a side-chain is removed. This reaction could be spontaneous or enzyme catalyzed. From there, 7,8-dihydropterin is deaminated by 7,8-dihydropterin deaminase, forming 7,8-dihydrolymazine. Dyspropterin is also catalyzed by pyrimidodiazepine synthase to form 2-amino-6-acetyl-3,7,8,9-tetrahydro-3H-pyrimido[4,5-b][1,4]diazepin-4-one (pyrimidodiazepine). Pyrimidodiazepine can spontaneously react with either 7,8-dihydropterin to form drosopterin, or 7,8-dihydrolymazine to form aurodrosopterin, which is the final product of this pathway.

Proteins
Pyrimidodiazepine synthase (se, Q9VSL3); Guanine deaminase (DhpD, Q9VMY9); GTP cyclohydrolase 1 (Pu, Q9Y0C8); 6-pyruvoyl tetrahydrobiopterin synthase (pr, Q9VIP5)

Metabolites
7,8-dihydrolumazine; 7,8-dihydropterin; Ammonium; Aurodrosopterin; Dihydroneopterin triphosphate; Drosopterin; Dyspropterin; Formic acid; Glutathione; Guanosine triphosphate; Hydrogen Ion; Oxidized glutathione; PPPi; Pyrimidodiazepine; Water

Reactions and transport
1. Water + Guanosine triphosphate => Hydrogen Ion + Dihydroneopterin triphosphate + Formic acid; catalyst: GTP cyclohydrolase (Pu); EC 3.5.4.16; in Cytoplasm
2. Dihydroneopterin triphosphate => PPPi + Dyspropterin; catalyst: 6-pyruvoyl tetrahydrobiopterin synthase (pr); EC 4.2.3.12; in Mitochondrion
3. Dyspropterin + 2 Glutathione => Pyrimidodiazepine + Water + Oxidized glutathione; catalyst: Pyrimidodiazepine synthase (se); in Cytoplasm
4. Dyspropterin => 7,8-dihydropterin
5. Pyrimidodiazepine + 7,8-dihydropterin => Water + Drosopterin; spontaneous
6. Water + Hydrogen Ion + 7,8-dihydropterin => Ammonium + 7,8-dihydrolumazine; catalyst: Guanine deaminase (DhpD)
7. Pyrimidodiazepine + 7,8-dihydrolumazine => Water + Aurodrosopterin; spontaneous

Linked pathways
Guanosine ribonucleotides de novo biosynthesis via Guanosine triphosphate

References
PMID 12589444, PMID 109114, PMID 8262960, PMID 10731132, PMID 3080426, PMID 8846895, PMID 18327897, PMID 12537572, PMID 12537569, PMID 16712527, PMID 19567870

Pathway: Drosopterin and Aurodrosopterin Biosynthesis (SMP0121064, PW122333)